DTDP-L-rhamnose biosynthesis in Mycobacterium lehmannii

Class: Carbohydrate biosynthesis. Proteins placed by automatic annotation (unreviewed entries).

Other members. Genes: AU192_08960 (A0A117JHF7), AU192_06470 (A0A117JL65)
